5-phospho-alpha-D-ribose 1-diphosphate biosynthesis in Silvanigrella paludirubra

Class: Metabolic intermediate biosynthesis. Proteins placed by automatic annotation (unreviewed entries).

Sub-pathway: 5-phospho-alpha-D-ribose 1-diphosphate from D-ribose 5-phosphate (route I)
Step 1 of 1: ribose-phosphate diphosphokinase (EC 2.7.6.1). Genes: prs (GCL60_01180, A0A6N6VVF5)
  D-ribose 5-phosphate + ATP = 5-phospho-alpha-D-ribose 1-diphosphate + AMP + H(+) [RHEA:15609]
